Archaeosine-tRNA biosynthesis in Methanobrevibacter cuticularis

Class: tRNA modification. Proteins placed by automatic annotation (unreviewed entries).

Member: tRNA-guanine(15) transglycosylase (EC 2.4.2.48). Genes: tgt_2 (MBCUT_11000, A0A166DXY4)
  guanosine(15) in tRNA + 7-cyano-7-carbaguanine = 7-cyano-7-carbaguanosine(15) in tRNA + guanine [RHEA:43164]
